Organism: Streptomyces davaonensis JCM 4913. Proteins placed by automatic annotation (unreviewed entries).

Sub-pathway: dimethylallyl diphosphate from (2E)-4-hydroxy-3-methylbutenyl diphosphate
Step 1 of 1: 4-hydroxy-3-methylbut-2-enyl diphosphate reductase (EC 1.17.7.4). Genes: ispH (BN159_3342, K4QUP2)
  isopentenyl diphosphate + 2 oxidized [2Fe-2S]-[ferredoxin] + H2O = (2E)-4-hydroxy-3-methylbut-2-enyl diphosphate + 2 reduced [2Fe-2S]-[ferredoxin] + 2 H(+) [RHEA:24488]
  dimethylallyl diphosphate + 2 oxidized [2Fe-2S]-[ferredoxin] + H2O = (2E)-4-hydroxy-3-methylbut-2-enyl diphosphate + 2 reduced [2Fe-2S]-[ferredoxin] + 2 H(+) [RHEA:24825]

Sub-pathway: dimethylallyl diphosphate from isopentenyl diphosphate
Step 1 of 1: isopentenyl-diphosphate Delta-isomerase (EC 5.3.3.2). Genes: idi (BN159_1669, K4QY91)
  isopentenyl diphosphate = dimethylallyl diphosphate [RHEA:23284]

Pathway: dimethylallyl diphosphate biosynthesis (isoprenoid biosynthesis) in Streptomyces davaonensis JCM 4913.
